Organism: Mus musculus
Category: Signaling

Proteins:
Toll-like receptor 4 (Tlr4, Q9Z203)

Compounds and other labels in the diagram:
1-Methylhistidine

Pathway: TLR4 Preconditioning (PW122390)